One subsystem of EMBL GEMs Arsenicibacter rosenii SM 1, a genome-scale metabolic model of Arsenicibacter rosenii SM 1: 13 reactions and 7 genes.
The model file names no subsystems; reactions are grouped by the subsystem or pathway that their identifiers have in BiGG, VMH, KEGG or MetaCyc, so a group may be only a fragment of its pathway.

1. N-Acetylneuraminate pyruvate-lyase, EC 2.5.1.56
   N-Acetyl-D-mannosamine + H2O + Phosphoenolpyruvate => N-Acetylneuraminate + Phosphate  (cytosol)
   Genes: WP_071504507.1

2. Murein D,D-carboxypeptidase (murein5p3p) (periplasm), EC 3.4.16.4
   H2O + Two linked disacharide pentapeptide and tripeptide murein units (uncrosslinked, middle of chain) => D-Alanine + Two linked disacharide tetrapeptide and tripeptide murein units (uncrosslinked, middle of chain)  (periplasm)
   Genes: WP_071502488.1

3. Murein L,D-carboxypeptidase (murein4p3p) (periplasm), EC 3.4.17.13
   H2O + Two linked disacharide tetrapeptide and tripeptide murein units (uncrosslinked, middle of chain) => D-Alanine + Two linked disacharide tripeptide murein units (uncrosslinked, middle of chain)  (periplasm)

4. Murein polymerizing transglycosylase
   2 Undecaprenyl-diphospho-N-acetylmuramoyl-(N-acetylglucosamine)-L-ala-D-glu-meso-2,6-diaminopimeloyl-D-ala-D-ala [cytosol] => 2 H+ [cytosol] + 2 Undecaprenyl diphosphate [cytosol] + Two linked disacharide pentapeptide murein units (uncrosslinked, middle of chain) [periplasm]
   Genes: WP_071503321.1 or WP_071505488.1 or WP_083422036.1

5. Murein crosslinking transpeptidase 1A:(A2pm->D-ala) (periplasm)
   Two linked disacharide pentapeptide murein units (uncrosslinked, middle of chain) => D-Alanine + Two disacharide linked murein units, pentapeptide crosslinked tetrapeptide (A2pm->D-ala) (middle of chain)  (periplasm)
   Genes: WP_071505456.1

6. Murein D,D-carboxypeptidase (murein5px4p) (periplasm), EC 3.4.16.4
   H2O + Two disacharide linked murein units, pentapeptide crosslinked tetrapeptide (A2pm->D-ala) (middle of chain) => D-Alanine + Two disacharide linked murein units, tetrapeptide corsslinked tetrapeptide (A2pm->D-ala) (middle of chain)  (periplasm)
   Genes: WP_071502488.1

7. Murein crosslinking transpeptidase 1B:(A2pm->A2pm) (periplasm)
   Two linked disacharide pentapeptide murein units (uncrosslinked, middle of chain) => D-Alanyl-D-alanine + Two disacharide linked murein units, pentapeptide corsslinked tripeptide (A2pm->A2pm) (middle of chain)  (periplasm)
   Genes: WP_071505456.1

8. Murein D,D-carboxypeptidase (murein5p5p) (periplasm), EC 3.4.16.4
   H2O + Two linked disacharide pentapeptide murein units (uncrosslinked, middle of chain) => D-Alanine + Two linked disacharide pentapeptide and tetrapeptide murein units (uncrosslinked, middle of chain)  (periplasm)
   Genes: WP_071502488.1

9. Murein D,D-carboxypeptidase (murein5p4p) (periplasm), EC 3.4.16.4
   H2O + Two linked disacharide pentapeptide and tetrapeptide murein units (uncrosslinked, middle of chain) => D-Alanine + Two linked disacharide tetrapeptide murein units (uncrosslinked, middle of chain)  (periplasm)
   Genes: WP_071502488.1

10. Murein L,D-carboxypeptidase (murein4p4p) (periplasm), EC 3.4.17.13
   H2O + Two linked disacharide tetrapeptide murein units (uncrosslinked, middle of chain) => D-Alanine + Two linked disacharide tetrapeptide and tripeptide murein units (uncrosslinked, middle of chain)  (periplasm)

11. Murein polymerizing transglycosylase 2 (three linked units)
   Undecaprenyl-diphospho-N-acetylmuramoyl-(N-acetylglucosamine)-L-ala-D-glu-meso-2,6-diaminopimeloyl-D-ala-D-ala [cytosol] + Two linked disacharide pentapeptide murein units (uncrosslinked, middle of chain) [periplasm] => H+ [cytosol] + Undecaprenyl diphosphate [cytosol] + Three linked disacharide pentapeptide murein units (uncrosslinked, middle of chain) [periplasm]
   Genes: WP_071503642.1 or WP_071505488.1

12. Murein crosslinking transpeptidase 1A:(A2pm->D-ala) (periplasm)
   Three linked disacharide pentapeptide murein units (uncrosslinked, middle of chain) => 2 D-Alanine + Three disacharide linked murein units (pentapeptide crosslinked tetrapeptide (A2pm->D-ala) tetrapeptide corsslinked tetrapeptide (A2pm->D-ala)) (middle of chain)  (periplasm)
   Genes: WP_071505456.1

13. Murein D,D-carboxypeptidase (murein5px4px4p) (periplasm), EC 3.4.16.4
   H2O + Three disacharide linked murein units (pentapeptide crosslinked tetrapeptide (A2pm->D-ala) tetrapeptide corsslinked tetrapeptide (A2pm->D-ala)) (middle of chain) => D-Alanine + Three disacharide linked murein units (tetrapeptide crosslinked tetrapeptide (A2pm->D-ala) & tetrapeptide corsslinked tetrapeptide (A2pm->D-ala)) (middle of chain)  (periplasm)
   Genes: WP_071502488.1

Subsystem: Murein Biosynthesis